Nucleotide-sugar metabolism in Streptococcus constellatus subsp. pharyngis SK1060 = CCUG 46377

Class: Carbohydrate metabolism. Proteins placed by automatic annotation (unreviewed entries).

Member: UTP--glucose-1-phosphate uridylyltransferase (EC 2.7.7.9). Genes: ANG5_1472 (F9P832)
  alpha-D-glucose 1-phosphate + UTP + H(+) = UDP-alpha-D-glucose + diphosphate [RHEA:19889]
